Selenocysteinyl-tRNA(Sec) biosynthesis in Mobiluncus porci

Class: Aminoacyl-tRNA biosynthesis. Proteins placed by automatic annotation (unreviewed entries).

Sub-pathway: L-seryl-tRNA(Sec) from L-serine and tRNA(Sec)
Step 1 of 1: serine--tRNA ligase (EC 6.1.1.11). Genes: serS (FYJ63_10450, A0A7K0K585)
  tRNA(Ser) + L-serine + ATP = L-seryl-tRNA(Ser) + AMP + diphosphate + H(+) [RHEA:12292]
  tRNA(Sec) + L-serine + ATP = L-seryl-tRNA(Sec) + AMP + diphosphate + H(+) [RHEA:42580]
